A KEGG organism pathway
Organism: Stegodyphus dumicola (Eukaryotes > Animals > other Arthropods > Chelicerates)
Projected from a reference pathway through KEGG orthologs, so not all of it need apply to this organism.

## Reaction sequence 1
Step 1: D-Mannose => D-Mannose 6-phosphate. ATP + D-Mannose <=> ADP + D-Mannose 6-phosphate (R01326, EC 2.7.1.1). Catalysed by hexokinase: LOC118200195 (118200195), LOC118202776 (118202776), LOC118192230 (118192230), 118194403, 118184876, LOC118187063 (118187063).
Step 2: D-Mannose 6-phosphate <=> D-Mannose 1-phosphate (R01818, EC 5.4.2.8). Catalysed by phosphomannomutase: Pmm2 (118199307).
Step 3: D-Mannose 1-phosphate => GDP-mannose. GTP + D-Mannose 1-phosphate <=> Diphosphate + GDP-mannose (R00885, EC 2.7.7.13). Catalysed by mannose-1-phosphate guanylyltransferase: Gmppb (118195142).

## Reaction sequence 2
Step 1: GDP-mannose => GDP-4-dehydro-6-deoxy-D-mannose. GDP-mannose <=> GDP-4-dehydro-6-deoxy-D-mannose + H2O (R00888, EC 4.2.1.47). Catalysed by GDPmannose 4,6-dehydratase: 118192117.
Step 2: GDP-4-dehydro-6-deoxy-D-mannose => GDP-L-fucose. GDP-L-fucose + NADP+ <=> GDP-4-dehydro-6-deoxy-D-mannose + NADPH + H+ (R05692, EC 1.1.1.271). Catalysed by GDP-L-fucose synthase: Gmer (118201918).

## Further reactions
D-Fructose 6-phosphate <=> D-Mannose 6-phosphate. D-Mannose 6-phosphate <=> D-Fructose 6-phosphate (R00772, EC 5.3.1.8). Catalysed by mannose-6-phosphate isomerase: Mpi (118189629).
D-Fructose => D-Fructose 6-phosphate. ATP + D-Fructose <=> ADP + D-Fructose 6-phosphate (R00760, EC 2.7.1.1). Catalysed by hexokinase: LOC118200195, LOC118202776, LOC118192230, 118194403, 118184876, LOC118187063.
D-Fructose 6-phosphate => D-Fructose 1,6-bisphosphate. ATP + D-Fructose 6-phosphate <=> ADP + D-Fructose 1,6-bisphosphate (R00756, EC 2.7.1.11). Catalysed by 6-phosphofructokinase 1: 118196110, 118185622.
D-Fructose 1,6-bisphosphate => D-Fructose 6-phosphate. D-Fructose 1,6-bisphosphate + H2O <=> D-Fructose 6-phosphate + Orthophosphate (R00762, EC 3.1.3.11). Catalysed by fructose-1,6-bisphosphatase I: fbp (118188454).
D-Fructose 1,6-bisphosphate <=> D-Glyceraldehyde 3-phosphate. D-Fructose 1,6-bisphosphate <=> Glycerone phosphate + D-Glyceraldehyde 3-phosphate (R01068, EC 4.1.2.13). Catalysed by fructose-bisphosphate aldolase, class I: Ald1 (118181440).
D-Glyceraldehyde 3-phosphate <=> Glycerone phosphate (R01015, EC 5.3.1.1). Catalysed by triosephosphate isomerase (TIM): Tpi (118185337).
beta-D-Fructose 2,6-bisphosphate => D-Fructose 6-phosphate. beta-D-Fructose 2,6-bisphosphate + H2O <=> D-Fructose 6-phosphate + Orthophosphate (R00763, EC 3.1.3.46). Catalysed by fructose-2,6-bisphosphatase: 118199690; 6-phosphofructo-2-kinase / fructose-2,6-biphosphatase 2: 118191818, 118181608.
D-Fructose => D-Fructose 1-phosphate. ATP + D-Fructose <=> ADP + D-Fructose 1-phosphate (R00866, EC 2.7.1.3). Catalysed by ketohexokinase: 118191013.
D-Fructose 1-phosphate <=> Glycerone phosphate + D-Glyceraldehyde (R02568, EC 4.1.2.13). Catalysed by fructose-bisphosphate aldolase, class I: Ald1.
beta-D-Fructose 2,6-bisphosphate => beta-D-Fructose 6-phosphate. beta-D-Fructose 2,6-bisphosphate + H2O <=> beta-D-Fructose 6-phosphate + Orthophosphate (R02731, EC 3.1.3.46). Catalysed by fructose-2,6-bisphosphatase: 118199690.
D-Sorbitol <=> D-Fructose. D-Sorbitol + NAD+ <=> D-Fructose + NADH + H+ (R00875, EC 1.1.1.14). Catalysed by L-iditol 2-dehydrogenase: 118189921, 118187710.
D-Sorbitol <=> alpha-D-Glucose. D-Sorbitol + NADP+ <=> alpha-D-Glucose + NADPH + H+ (R01787, EC 1.1.1.21). Catalysed by aldehyde reductase: 118187337.
L-Fucose => L-Fucose 1-phosphate. ATP + L-Fucose <=> ADP + L-Fucose 1-phosphate (R03161, EC 2.7.1.52). Catalysed by fucokinase: 118195782.
L-Fucose 1-phosphate <=> GDP-L-fucose. GTP + L-Fucose 1-phosphate <=> Diphosphate + GDP-L-fucose (R01951, EC 2.7.7.30). Catalysed by fucose-1-phosphate guanylyltransferase: 118190518.
D-Allose 6-phosphate <=> D-Allulose 6-phosphate (R09030, EC 5.3.1.6). Catalysed by ribose 5-phosphate isomerase B: 118180678, 118192319.
L-Fuconate => 2-Dehydro-3-deoxy-L-fuconate. L-Fuconate <=> 2-Dehydro-3-deoxy-L-fuconate + H2O (R03688, EC 4.2.1.68). Catalysed by L-fuconate dehydratase: 118185228.

Name of this pathway: Fructose and mannose metabolism - Stegodyphus dumicola
KEGG pathway sdm00051
Class: Metabolism > Carbohydrate metabolism

## Modules complete in this genome
GDP-L-Fuc biosynthesis, GDP-Man => GDP-L-Fuc (M01016)
GDP-Man biosynthesis, Man => GDP-Man (M01015)
GDP-Man biosynthesis, Fru-6P => GDP-Man (M01000)
